Pathway: Insulin signaling pathway - Tauraco erythrolophus (red-crested turaco)
KEGG pathway teo04910
Organism: Tauraco erythrolophus (red-crested turaco) (Eukaryotes > Animals > Birds > other Neoaves)
Projected from a reference pathway through KEGG orthologs, so not all of it need apply to this organism.
Only part of this genome's gene assignments is listed here.
Class: Organismal Systems > Endocrine system

Interactions and regulation (reference wiring, genes placed by orthology):
Key: -> activation, -| inhibition, => induced expression, =| repressed expression, --- binding, -+- dissociation, ..> indirect effect, -/- lost interaction, ... state change.
SORBS1 --- FLOT2
RAPGEF1 --- CBL/CBLB
RAPGEF1 -> RHOQ
CRK/CRKL -> RHOQ
EXOC7 --- RHOQ
SOCS1/SOCS2/SOCS4 -| INSR (dephosphorylation)
INSR -> SH2B2; CBL/CBLB; SHC1 group (SHC1, SHC2, SHC3, SHC4); IRS1/IRS4 (phosphorylation)
SH2B2 -> CBL/CBLB (inhibition)
IRS1/IRS4 -> GRB2; PIK3CA group (PIK3CA, PIK3CB, PIK3CD, PIK3R2, PIK3R1, PIK3R3)
PIK3CA group -> PRKCZ/PRKCI; PDPK1; MTOR via Phosphatidylinositol-3,4,5-trisphosphate
PDPK1 -> AKT1/AKT3; RPS6KB1 (phosphorylation)
PDPK1 -> PRKCZ/PRKCI (phosphorylation)
AKT1/AKT3 -> PDE3B; MTOR (phosphorylation)
AKT1/AKT3 -| FOXO1; GSK3B; TSC2 (phosphorylation)
AKT1/AKT3 ..> PPP1CA group (PPP1CA, PPP1CB, PPP1CC, PPP1R3D, PPP1R3C, PPP1R3B, PPP1R3A, 104371838 [PPP1R3])
GSK3B -| GYS2 (phosphorylation)
GYS2 -> Starch
FOXO1 -+- PPARGC1A
FOXO1 => G6PC2/G6PC1; FBP1/FBP2; PCK1
PPP1CA group -| PHKG1 group (PHKG1, CALML4, CALM1, CALM2, PHKA1, PHKB, PHKA2) (dephosphorylation)
PPP1CA group -> GYS2 (dephosphorylation)
PHKG1 group -> PYGB/PYGL (phosphorylation)
PYGB/PYGL -| Starch
PDE3B -| 3',5'-Cyclic AMP
3',5'-Cyclic AMP -> PRKACB group (PRKACB, PRKAR2A, PRKAR1B, PRKAR1A, PRKAR2B)
MTOR -> RPS6KB1 (phosphorylation)
MTOR -| EIF4EBP1 (phosphorylation)
EIF4EBP1 -| EIF4E/EIF4E1B/EIF4E2
RPS6KB1 -> RPS6
GRB2 -> SOS1/SOS2
SOS1/SOS2 -> HRAS/KRAS/NRAS
HRAS/KRAS/NRAS -> BRAF/RAF1
BRAF/RAF1 -> MAP2K1/MAP2K2 (phosphorylation)
MAP2K1/MAP2K2 -> MAPK1 (phosphorylation)
MAPK1 -> MKNK1 (phosphorylation)
MKNK1 -> EIF4E/EIF4E1B/EIF4E2 (phosphorylation)
SHC1 group -> GRB2
PTPN1 -| INSR; IRS1/IRS4 (dephosphorylation)
PRKAA2 group (PRKAA2, PRKAA1, PRKAB2, PRKAB1, PRKAG2) -| ACACA (phosphorylation)
INS -> INSR
MAPK9/MAPK10/MAPK8 -| IRS1/IRS4 (phosphorylation)
IKBKB -| IRS1/IRS4 (phosphorylation)
PTPRF -| INSR; IRS1/IRS4 (dephosphorylation)
PTPRF ..> SHC1 group
the complex of TSC2 + TSC1 -| RHEB
RHEB -> MTOR

Genes:
FASN (104383625): fatty acid synthase [K00665; EC 2.3.1.85]
PYGB (104372305): glycogen phosphorylase, brain form [K00688; EC 2.4.1.1]
PYGL (104378991): glycogen phosphorylase, liver form [K00688; EC 2.4.1.1]
GYS2 (104382829): glycogen [starch] synthase, liver [K00693; EC 2.4.1.11]
HK3 (104373935): LOW QUALITY PROTEIN: hexokinase-2-like [K00844; EC 2.7.1.1]
HKDC1 (104375564): putative hexokinase HKDC1 [K00844; EC 2.7.1.1]
HK1 (104380838): LOW QUALITY PROTEIN: hexokinase-1 [K00844; EC 2.7.1.1]
104383452: LOW QUALITY PROTEIN: hexokinase-2-like [K00844; EC 2.7.1.1]
PHKG1 (104371871): phosphorylase b kinase gamma catalytic chain, skeletal muscle/heart isoform isoform X1 [K00871; EC 2.7.11.19]
PIK3CA (104375641): phosphatidylinositol 4,5-bisphosphate 3-kinase catalytic subunit alpha isoform [K00922; EC 2.7.1.153]
PIK3CB (104376303): phosphatidylinositol 4,5-bisphosphate 3-kinase catalytic subunit beta isoform [K00922; EC 2.7.1.153]
PIK3CD (104380380): LOW QUALITY PROTEIN: phosphatidylinositol 4,5-bisphosphate 3-kinase catalytic subunit delta isoform [K00922; EC 2.7.1.153]
G6PC2 (104377080): glucose-6-phosphatase 2 [K01084; EC 3.1.3.9]
G6PC1 (104377257): glucose-6-phosphatase [K01084; EC 3.1.3.9]
PCK1 (104384365): phosphoenolpyruvate carboxykinase, cytosolic [GTP] isoform X1 [K01596; EC 4.1.1.32]
CALML4 (104373761): calmodulin-like protein 4 [K02183]
CALM1 (104378169): LOW QUALITY PROTEIN: calmodulin-A-like [K02183]
CALM2 (104380321): calmodulin-A-like [K02183]
PIK3R2 (104372178): phosphatidylinositol 3-kinase regulatory subunit beta-like [K02649]
PIK3R1 (104374535): phosphatidylinositol 3-kinase regulatory subunit alpha isoform X1 [K02649]
PIK3R3 (104382213): phosphatidylinositol 3-kinase regulatory subunit gamma [K02649]
HRAS (104373936): GTPase HRas [K02833]
RPS6 (104374479): small subunit ribosomal protein S6e [K02991]
GSK3B (104380951): glycogen synthase kinase-3 beta [K03083; EC 2.7.11.26]
SOS1 (104372672): son of sevenless [K03099]
SOS2 (104381620): son of sevenless [K03099]
EIF4E (104370865): translation initiation factor 4E [K03259]
EIF4E1B (104378684): translation initiation factor 4E [K03259]
EIF4E2 (104380857): translation initiation factor 4E [K03259]
FBP1 (104380719): fructose-1,6-bisphosphatase 1 [K03841; EC 3.1.3.11]
FBP2 (104380729): fructose-1,6-bisphosphatase isozyme 2 [K03841; EC 3.1.3.11]
PRKACB (104370618): cAMP-dependent protein kinase catalytic subunit beta isoform X1 [K04345; EC 2.7.11.11]
GRB2 (104381300): growth factor receptor-bound protein 2 isoform X1 [K04364]
BRAF (104379857): serine/threonine-protein kinase B-raf isoform X1 [K04365; EC 2.7.11.1]
RAF1 (104377130): RAF proto-oncogene serine/threonine-protein kinase [K04366; EC 2.7.11.1]
MAP2K1 (104376605): LOW QUALITY PROTEIN: dual specificity mitogen-activated protein kinase kinase 1 [K04368; EC 2.7.12.2]
MAP2K2 (104376146): LOW QUALITY PROTEIN: dual specificity mitogen-activated protein kinase kinase 2-like [K04369; EC 2.7.12.2]
MAPK1 (104379055): LOW QUALITY PROTEIN: mitogen-activated protein kinase 1-like [K04371; EC 2.7.11.24]
MKNK1 (104384283): MAP kinase-interacting serine/threonine-protein kinase 1 [K04372; EC 2.7.11.1]
CRK (104372913): C-crk adapter molecule crk [K04438]
CRKL (104380336): C-crk adapter molecule crk [K04438]
MAPK9 (104377774): LOW QUALITY PROTEIN: mitogen-activated protein kinase 9 [K04440; EC 2.7.11.24]
MAPK10 (104379231): mitogen-activated protein kinase 10-like [K04440; EC 2.7.11.24]
MAPK8 (104379494): mitogen-activated protein kinase 8 isoform X1 [K04440; EC 2.7.11.24]
AKT1 (104374433): RAC-alpha serine/threonine-protein kinase isoform X1 [K04456; EC 2.7.11.1]
AKT3 (104380196): RAC-gamma serine/threonine-protein kinase isoform X1 [K04456; EC 2.7.11.1]
INS (104379612): insulin [K04526]
INSR (104372310): LOW QUALITY PROTEIN: insulin receptor-like [K04527; EC 2.7.10.1]
RPS6KB1 (104370270): ribosomal protein S6 kinase beta-1 isoform X1 [K04688; EC 2.7.11.1]
SOCS1 (104383069): suppressor of cytokine signaling 1 [K04694]
SOCS2 (104373215): LOW QUALITY PROTEIN: suppressor of cytokine signaling 2 [K04695]
SOCS4 (104371467): suppressor of cytokine signaling 4 [K04697]
CBL (104375301): E3 ubiquitin-protein ligase CBL [K04707; EC 2.3.2.27]
PRKAR2A (104370679): cAMP-dependent protein kinase regulator [K04739]
PRKAR1B (104372737): cAMP-dependent protein kinase regulator [K04739]
PRKAR1A (104379315): cAMP-dependent protein kinase regulator [K04739]
PRKAR2B (104379856): cAMP-dependent protein kinase regulator [K04739]
PTPRF (104382147): receptor-type tyrosine-protein phosphatase F [K05695; EC 3.1.3.48]
PTPN1 (104376024): tyrosine-protein phosphatase non-receptor type 1 [K05696; EC 3.1.3.48]
PRKCI (104369727): protein kinase C iota type [K06069; EC 2.7.11.13]
SORBS1 (104383471): sorbin and SH3 domain containing protein 1 [K06086]
PPP1CA (104370032): serine/threonine-protein phosphatase PP1-alpha catalytic subunit [K06269; EC 3.1.3.16]
PPP1CB (104375071): serine/threonine-protein phosphatase PP1-beta catalytic subunit [K06269; EC 3.1.3.16]
PPP1CC (104383617): LOW QUALITY PROTEIN: serine/threonine-protein phosphatase PP1-gamma catalytic subunit-like [K06269; EC 3.1.3.16]
PDPK1 (104370151): 3-phosphoinositide-dependent protein kinase 1 [K06276; EC 2.7.11.1]
RAPGEF1 (104381716): Rap guanine nucleotide exchange factor 1 [K06277]
SHC1 (104382695): SHC-transforming protein 1 [K06279]
IRS4 (104380608): insulin receptor substrate 2 [K07187]
PPP1R3D (104371210): protein phosphatase 1 regulatory subunit 3A/B/C/D/E [K07189]
104371838: protein phosphatase 1 regulatory subunit 3A/B/C/D/E [K07189]
PPP1R3C (104374280): protein phosphatase 1 regulatory subunit 3A/B/C/D/E [K07189]
PPP1R3B (104378192): protein phosphatase 1 regulatory subunit 3A/B/C/D/E [K07189]
PPP1R3A (104383405): protein phosphatase 1 regulatory subunit 3A/B/C/D/E [K07189]
PHKA1 (104370102): phosphorylase b kinase regulatory subunit alpha, skeletal muscle isoform [K07190]
PHKB (104376709): phosphorylase b kinase regulatory subunit beta isoform X1 [K07190]
PHKA2 (104381669): phosphorylase kinase alpha/beta subunit [K07190]
FLOT2 (104373186): flotillin-2 isoform X1 [K07192]
SH2B2 (104376111): SH2B adapter protein 2 [K07193]
RHOQ (104380627): rho-related GTP-binding protein RhoQ [K07194]
EXOC7 (104383869): exocyst complex component 7 isoform X1 [K07195]
PRKAA2 (104378358): LOW QUALITY PROTEIN: 5'-AMP-activated protein kinase catalytic subunit alpha-2 [K07198; EC 2.7.11.31]
PRKAA1 (104379375): 5'-AMP-activated protein kinase catalytic subunit alpha-1 [K07198; EC 2.7.11.31]
PRKAB2 (104378187): 5'-AMP-activated protein kinase, regulatory beta subunit [K07199]
PRKAB1 (104380032): 5'-AMP-activated protein kinase, regulatory beta subunit [K07199]
PRKAG2 (104378484): 5'-AMP-activated protein kinase, regulatory gamma subunit [K07200]
FOXO1 (104372346): LOW QUALITY PROTEIN: forkhead box protein O1 [K07201]
PPARGC1A (104381094): alpha peroxisome proliferator-activated receptor gamma coactivator 1-alpha [K07202]
MTOR (104376584): serine/threonine-protein kinase mTOR [K07203; EC 2.7.11.1]
EIF4EBP1 (104371946): eukaryotic translation initiation factor 4E binding protein 1 [K07205]
TSC1 (104382932): tuberous sclerosis 1 [K07206]
TSC2 (104374782): tuberous sclerosis 2 [K07207]
RHEB (104378060): Ras homolog enriched in brain [K07208]
IKBKB (104374606): inhibitor of nuclear factor kappa-B kinase subunit beta [K07209; EC 2.7.11.10]
KRAS (104373851): GTPase KRas isoform X1 [K07827]
NRAS (104381249): GTPase NRas [K07828]
ACACA (104379704): acetyl-CoA carboxylase [K11262; EC 6.4.1.2, 6.3.4.14, 2.1.3.15]
PDE3B (104379462): cGMP-inhibited 3',5'-cyclic phosphodiesterase B [K13296; EC 3.1.4.17]
IRS1 (104369678): insulin receptor substrate 1 [K16172]
SHC2 (104376503): SHC-transforming protein 2 [K17447]
SHC3 (104382052): SHC-transforming protein 3 [K17448]
SHC4 (104382566): SHC-transforming protein 4 [K17449]
TBC1D4 (104377924): TBC1 domain family member 4 [K17902]
PRKCZ (104378771): protein kinase C zeta type isoform X1 [K18952; EC 2.7.11.13]
CBLB (104383220): E3 ubiquitin-protein ligase CBL-B-like [K22517; EC 2.3.2.27]
